Organism: Gossypium hirsutum
Source: MapMan bin assignment (PLAZA 5.0)

Genes assigned to this bin (6):
Gohir.A11G001066, Gohir.A12G143500, Gohir.A12G274200, Gohir.D11G000700, Gohir.D12G148200, Gohir.D12G274900

MapMan bin: Coenzyme metabolism > coenzyme A biosynthesis > pantothenate kinase
Identifier: 7.4.2
Parent bin: Coenzyme metabolism > coenzyme A biosynthesis
